Zeatin biosynthesis in Peptostreptococcus anaerobius 653 L
Subsystem of AGORA2 Peptostreptococcus anaerobius 653 L, a genome-scale metabolic model of Peptostreptococcus anaerobius 653 L, version 2.01. It holds 3 reactions and 2 genes.
Reactions are grouped by the subsystem they have in other AGORA2 strains.

reaction | equation | compartment | EC | gene rule | PMID
2-Isopentenyl-diphosphate:ATP delta2-isopentenyltransferase | ATP + Dimethylallyl diphosphate + H+ <-> Isopentenyladenosine-5-triphosphate + Diphosphate | cytoplasm | - | folP [WP_002844066.1] or folP [HMPREF0631_RS06675] | -
O-Acetyl-L-serine acetate-lyase (adding N6-substituted adenine) | O-Acetyl-L-serine + trans-Zeatin <-> Acetate + H+ + Lupinate | cytoplasm | - | aroF [WP_002843001.1] | -
2-Isopentenyl-diphosphate:ADP delta2-isopentenyltransferase | ADP + Dimethylallyl diphosphate + H+ <-> Isopnetenyladenosine-5-diphosphate + Diphosphate | cytoplasm | - | folP [WP_002844066.1] or folP [HMPREF0631_RS06675] | -

Genes: folP, aroF